Protein biosynthesis > organelle machinery > plastidial ribosome biogenesis > large ribosomal subunit proteome > component uL11c
Cucumis sativus, MapMan bin assignment (MapMan store resource 536)

Identifier: 17.6.2.2.9
Parent bin: Protein biosynthesis > organelle machinery > plastidial ribosome biogenesis > large ribosomal subunit proteome

Genes assigned to this bin (1):
- csav3_5g001490
